Organism: Agaricus bisporus var. burnettii JB137-S8. Proteins placed by automatic annotation (unreviewed entries).

Member: tetrahydrofolate synthase (EC 6.3.2.17). Genes: AGABI1DRAFT_99775 (K5WXG3)
  (6S)-5,6,7,8-tetrahydrofolyl-(gamma-L-Glu)(n) + L-glutamate + ATP = (6S)-5,6,7,8-tetrahydrofolyl-(gamma-L-Glu)(n+1) + ADP + phosphate + H(+) [RHEA:10580]
Other members. Genes: AGABI1DRAFT_109678 (K5WI98)

Pathway: tetrahydrofolylpolyglutamate biosynthesis (cofactor biosynthesis) in Agaricus bisporus var. burnettii JB137-S8.
